Organism: Chenopodium quinoa
Source: MapMan bin assignment (PLAZA 5.0)

Genes assigned to this bin (17):
- AUR62000237
- AUR62012807
- AUR62012808
- AUR62018538
- AUR62020879
- LOC110701012 (cysteine proteinase inhibitor A-like)
- LOC110701017 (cysteine proteinase inhibitor A-like)
- LOC110718100 (cysteine proteinase inhibitor 6-like)
- LOC110720527 (cysteine proteinase inhibitor A-like)
- LOC110721514 (cysteine proteinase inhibitor A-like)
- LOC110727105 (cysteine proteinase inhibitor 6-like)
- LOC110731132 (cysteine proteinase inhibitor 5-like)
- LOC110731134 (cysteine proteinase inhibitor 1-like)
- LOC110731243 (cysteine proteinase inhibitor 1-like)
- LOC110734977 (multicystatin-like)
- LOC110734978 (multicystatin-like)
- LOC110736339 (jasmonate-induced protein homolog)

MapMan bin: Protein homeostasis > proteolysis > protease inhibitor activities > Cystatin protease inhibitor
Identifier: 19.4.6.5
Parent bin: Protein homeostasis > proteolysis > protease inhibitor activities
